(R,R)-butane-2,3-diol biosynthesis in Colletotrichum sojae

Class: Polyol metabolism. Proteins placed by automatic annotation (unreviewed entries).

Sub-pathway: (R,R)-butane-2,3-diol from pyruvate
Step 2 of 3: acetolactate decarboxylase (EC 4.1.1.5). Genes: CSOJ01_14648 (A0A8H6IQ08)
  (2S)-2-acetolactate + H(+) = (R)-acetoin + CO2 [RHEA:21580]
